# Predicted complex FOXM1-GKN1-PDF
Organism: Homo sapiens
Complex Portal accession: CPX-13294

Components:
1. FOXM1 (Forkhead box protein M1, UniProt Q08050)
2. PDF (Peptide deformylase, mitochondrial, UniProt Q9HBH1)
3. GKN1 (Gastrokine-1, UniProt Q9NS71)

hu.MAP: huMAP3_08864.1
Evidence: machine learning method evidence used in automatic assertion (ECO:0008004)